Methionine biosynthesis in Marivivens JLT3646

Genome GCF_001908835.1 (Alphaproteobacteria); 7 of 10 orthologous groups present.

- ThrA, Homoserine dehydrogenase (COG0460; EC 1.1.1.3): BSK21_RS10085 (WP_067551176.1, 428 aa)
- MetA, Homoserine O-succinyltransferase (COG1897; EC 2.3.1.46): BSK21_RS06690 (WP_067545096.1, 307 aa)
- MetC, Cystathionine gamma-synthase (COG0626; EC 2.5.1.48): BSK21_RS09845 (WP_067551036.1, 392 aa)
- MET17, O-acetylhomoserine sulfhydrylase (COG2873; EC 2.5.1.49): BSK21_RS02845 (WP_067549942.1, 428 aa)
- MetH1, Methionine synthase I (cobalamin-dependent), methyltransferase domain (COG0646; EC 2.1.1.13): BSK21_RS06045 (WP_067547715.1, 1231 aa), BSK21_RS07245 (WP_067546554.1, 335 aa)
- MetH2, Methionine synthase I, cobalamin-binding domain (COG1410; EC 2.1.1.13): BSK21_RS06045 (WP_067547715.1, 1231 aa), BSK21_RS06850 (WP_067545173.1, 350 aa)
- MetK, S-adenosylmethionine synthetase (COG0192; EC 2.5.1.6): BSK21_RS12155 (WP_067550805.1, 393 aa)
Not found in this genome: MET2 (COG2021), MetE (COG0620), MetK2 (COG1812)
